A KEGG organism pathway
Organism: Pirellula staleyi (Prokaryotes > Bacteria > Planctomycetota > Pirellula)
Genes are placed on KEGG's reference pathway by orthology. The organism may not use every step.

Genes:
- Psta_2620: preprotein translocase, SecY subunit [K03076]
- Psta_2558: preprotein translocase, SecE subunit [K03073]
- Psta_3127: preprotein translocase, SecG subunit [K03075]
- Psta_3988: protein-export membrane protein SecD [K12257]
- Psta_3989: preprotein translocase, YajC subunit [K03210]
- Psta_4300: 60 kDa inner membrane insertion protein [K03217]
- Psta_0860: SecA DEAD domain protein [K03070; EC 7.4.2.8]
- Psta_4165: preprotein translocase, SecA subunit [K03070; EC 7.4.2.8]
- Psta_2260: signal recognition particle protein [K03106; EC 3.6.5.4]
- Psta_4492: signal recognition particle-docking protein FtsY [K03110]
- Psta_1209: arsenite-activated ATPase ArsA [K01551; EC 7.3.2.7, 7.3.-.-]
- Psta_0931: sec-independent translocation protein mttA/Hcf106 [K03116]
- Psta_0932: sec-independent translocation protein mttA/Hcf106 [K03116]
- Psta_4652: Sec-independent protein translocase, TatC subunit [K03118]
- Psta_3899: signal peptidase I [K03100; EC 3.4.21.89]
- Psta_0919: lipoprotein signal peptidase [K03101; EC 3.4.23.36]
- ffs (Psta_R0025): SRP RNA; RNA component of signal recognition particle

The pathway described above: Protein export - Pirellula staleyi
KEGG pathway psl03060
Class: Genetic Information Processing > Folding, sorting and degradation

The protein export is the active transport of proteins from the cytoplasm to the exterior of the cell, or to the periplasmic compartment in Gram-negative bacteria. The sec dependent pathway is the general protein export system that transports newly synthesized proteins into or across the cell membrane. The translocation channel is formed from a conserved trimeric membrane protein complex, called the Sec61/SecY complex. The twin-arginine translocation (Tat) pathway is another protein transport system that transports folded proteins in bacteria, archaea, and chloroplasts. Many Tat systems comprise three functionally different membrane proteins, TatA, TatB, and TatC, but TatA and TatE seem to have overlapping functions, with TatA having by far the more important role.
